Organism: Acer truncatum
Source: MapMan bin assignment (PLAZA 5.0)

Nicotianamine synthase (3):
Atru.chr2.196, Atru.chr7.678, Atru.chr7.681

MapMan bin: Nutrient uptake > metal homeostasis > iron > chelation-based strategy uptake > phytosiderophore biosynthesis
Identifier: 25.4.2.2.1
Parent bin: Nutrient uptake > metal homeostasis > iron > chelation-based strategy uptake
Child terms with annotated genes: Nutrient uptake > metal homeostasis > iron > chelation-based strategy uptake > phytosiderophore biosynthesis > nicotianamine synthase (3)
